# O-Antigen nucleotide sugar biosynthesis - Yersinia canariae
KEGG pathway yca00541
Organism: Yersinia canariae (Prokaryotes > Bacteria > Enterobacteria > Yersinia)
The steps and any description are KEGG's general ones. This genome's genes are matched to them by orthology.
Only part of this genome's gene assignments is listed here.
Class: Metabolism > Glycan biosynthesis and metabolism

[ADP-LDmanHep biosynthesis, sedoheptulose-7P => ADP-LDmanHep (module M00064, complete in this genome)]
Step 1: Sedoheptulose 7-phosphate <=> D-glycero-beta-D-manno-Heptose 7-phosphate (R05645, EC 5.3.1.28). Catalysed by D-sedoheptulose 7-phosphate isomerase: lpcA (F0T03_16715).
Step 2: D-glycero-beta-D-manno-Heptose 7-phosphate => D-glycero-beta-D-manno-Heptose 1,7-bisphosphate. ATP + D-glycero-beta-D-manno-Heptose 7-phosphate <=> ADP + D-glycero-beta-D-manno-Heptose 1,7-bisphosphate (R05646, EC 2.7.1.167). Catalysed by D-beta-D-heptose 7-phosphate kinase / D-beta-D-heptose 1-phosphate adenosyltransferase: hldE (F0T03_18785).
Step 3: D-glycero-beta-D-manno-Heptose 1,7-bisphosphate => D-glycero-beta-D-manno-Heptose 1-phosphate. D-glycero-beta-D-manno-Heptose 1,7-bisphosphate + H2O <=> D-glycero-beta-D-manno-Heptose 1-phosphate + Orthophosphate (R05647, EC 3.1.3.82). Catalysed by D-glycero-D-manno-heptose 1,7-bisphosphate phosphatase: gmhB (F0T03_16880).
Step 4: D-glycero-beta-D-manno-Heptose 1-phosphate => ADP-D-glycero-beta-D-manno-heptose. ATP + D-glycero-beta-D-manno-Heptose 1-phosphate <=> Diphosphate + ADP-D-glycero-beta-D-manno-heptose (R05644, EC 2.7.7.70). Catalysed by D-beta-D-heptose 7-phosphate kinase / D-beta-D-heptose 1-phosphate adenosyltransferase: hldE.
Step 5: ADP-D-glycero-beta-D-manno-heptose <=> ADP-L-glycero-beta-D-manno-heptose (R05176, EC 5.1.3.20). Catalysed by ADP-L-glycero-D-manno-heptose 6-epimerase: rfaD (F0T03_00370).

[CMP-KDO biosynthesis, ribulose-5P => CMP-KDO (module M00063, complete in this genome)]
Step 1: D-Ribulose 5-phosphate <=> D-Arabinose 5-phosphate. D-Arabinose 5-phosphate <=> D-Ribulose 5-phosphate (R01530, EC 5.3.1.13). Catalysed by arabinose-5-phosphate isomerase: kdsD (F0T03_19390).
Step 2: D-Arabinose 5-phosphate => 3-Deoxy-D-manno-octulosonate 8-phosphate. 3-Deoxy-D-manno-octulosonate 8-phosphate + Orthophosphate <=> Phosphoenolpyruvate + D-Arabinose 5-phosphate + H2O (R03254, EC 2.5.1.55). Catalysed by 2-dehydro-3-deoxyphosphooctonate aldolase (KDO 8-P synthase): kdsA (F0T03_11915).
Step 3: 3-Deoxy-D-manno-octulosonate 8-phosphate => 3-Deoxy-D-manno-octulosonate. 3-Deoxy-D-manno-octulosonate 8-phosphate + H2O <=> 3-Deoxy-D-manno-octulosonate + Orthophosphate (R03350, EC 3.1.3.45). Catalysed by 3-deoxy-D-manno-octulosonate 8-phosphate phosphatase (KDO 8-P phosphatase): kdsC (F0T03_19395).
Step 4: 3-Deoxy-D-manno-octulosonate => CMP-3-deoxy-D-manno-octulosonate. CTP + 3-Deoxy-D-manno-octulosonate <=> Diphosphate + CMP-3-deoxy-D-manno-octulosonate (R03351, EC 2.7.7.38). Catalysed by 3-deoxy-manno-octulosonate cytidylyltransferase (CMP-KDO synthetase): kdsB (F0T03_08570).

[Und-P-alpha-L-Ara4N biosynthesis, UDP-Glc => UDP-L-Ara4FN => Und-P-alpha-L-Ara4N (module M00761, complete in this genome)]
Step 1: UDP-glucose => UDP-glucuronate. Reaction R00286.
Step 2: UDP-glucuronate => UDP-L-Ara4O. UDP-glucuronate + NAD+ <=> UDP-L-Ara4O + CO2 + NADH + H+ (R07658, EC 1.1.1.305). Catalysed by UDP-4-amino-4-deoxy-L-arabinose formyltransferase / UDP-glucuronic acid dehydrogenase (UDP-4-keto-hexauronic acid decarboxylating): arnA (F0T03_10080).
Step 3: UDP-L-Ara4O => UDP-L-Ara4N. UDP-L-Ara4O + L-Glutamate <=> UDP-L-Ara4N + 2-Oxoglutarate (R07659, EC 2.6.1.87). Catalysed by UDP-4-amino-4-deoxy-L-arabinose-oxoglutarate aminotransferase: arnB (F0T03_10070).
Step 4: UDP-L-Ara4N => UDP-L-Ara4FN. 10-Formyltetrahydrofolate + UDP-L-Ara4N <=> Tetrahydrofolate + UDP-L-Ara4FN (R07660, EC 2.1.2.13). Catalysed by UDP-4-amino-4-deoxy-L-arabinose formyltransferase / UDP-glucuronic acid dehydrogenase (UDP-4-keto-hexauronic acid decarboxylating): arnA.
Step 5: UDP-L-Ara4FN => Undecaprenyl phosphate alpha-L-Ara4FN. UDP-L-Ara4FN + di-trans,poly-cis-Undecaprenyl phosphate <=> Undecaprenyl phosphate alpha-L-Ara4FN + UDP (R07661, EC 2.4.2.53). Catalysed by undecaprenyl-phosphate 4-deoxy-4-formamido-L-arabinose transferase: arnC (F0T03_10075).
Step 6: Undecaprenyl phosphate alpha-L-Ara4FN => Undecaprenyl phosphate alpha-L-Ara4N. Reaction R07662.

[dTDP-D-Fuc4NAc biosynthesis, Glc-1P => dTDP-D-Fuc4NAc (module M01025, complete in this genome)]
Step 1: D-Glucose 1-phosphate => dTDP-glucose. dTTP + D-Glucose 1-phosphate <=> Diphosphate + dTDP-glucose (R02328, EC 2.7.7.24). Catalysed by glucose-1-phosphate thymidylyltransferase: rfbA (F0T03_00895).
Step 2: dTDP-glucose => dTDP-4-oxo-6-deoxy-D-glucose. dTDP-glucose <=> dTDP-4-oxo-6-deoxy-D-glucose + H2O (R06513, EC 4.2.1.46). Catalysed by dTDP-glucose 4,6-dehydratase: rffG (F0T03_00890).
Step 3: dTDP-4-oxo-6-deoxy-D-glucose => dTDP-4-amino-4,6-dideoxy-D-galactose. dTDP-4-amino-4,6-dideoxy-D-galactose + 2-Oxoglutarate <=> dTDP-4-oxo-6-deoxy-D-glucose + L-Glutamate (R04438, EC 2.6.1.59). Catalysed by dTDP-4-amino-4,6-dideoxygalactose transaminase: rffA (F0T03_00905).
Step 4: dTDP-4-amino-4,6-dideoxy-D-galactose => dTDP-4-acetamido-4,6-dideoxy-alpha-D-galactose. Acetyl-CoA + dTDP-4-amino-4,6-dideoxy-D-galactose <=> CoA + dTDP-4-acetamido-4,6-dideoxy-alpha-D-galactose (R10142, EC 2.3.1.210). Catalysed by dTDP-4-amino-4,6-dideoxy-D-galactose acyltransferase: rffC (F0T03_00900).

[GDP-DDmanHep biosynthesis, sedoheptulose-7P => GDP-DDmanHep (module M01028, partly present)]
Step 1: Sedoheptulose 7-phosphate <=> D-glycero-alpha-D-manno-Heptose 7-phosphate (R09769, EC 5.3.1.28). Catalysed by D-sedoheptulose 7-phosphate isomerase: lpcA.
Step 2: D-glycero-alpha-D-manno-Heptose 7-phosphate => D-glycero-alpha-D-manno-Heptose 1,7-bisphosphate. Reaction R09770.
Step 3: D-glycero-alpha-D-manno-Heptose 1,7-bisphosphate => D-glycero-alpha-D-manno-Heptose 1-phosphate. D-glycero-alpha-D-manno-Heptose 1,7-bisphosphate + H2O <=> D-glycero-alpha-D-manno-Heptose 1-phosphate + Orthophosphate (R09771, EC 3.1.3.83). Catalysed by D-glycero-D-manno-heptose 1,7-bisphosphate phosphatase: gmhB.
Step 4: D-glycero-alpha-D-manno-Heptose 1-phosphate => GDP-D-glycero-alpha-D-manno-heptose. Reaction R09772.

[CDP-Abe biosynthesis, Glc-1P => CDP-Abe (module M01030, partly present)]
Step 1: D-Glucose 1-phosphate <=> CDP-glucose. CTP + D-Glucose 1-phosphate <=> Diphosphate + CDP-glucose (R00956, EC 2.7.7.33). Catalysed by glucose-1-phosphate cytidylyltransferase: rfbF (F0T03_21330).
Step 2: CDP-glucose => CDP-4-dehydro-6-deoxy-D-glucose. CDP-glucose <=> CDP-4-dehydro-6-deoxy-D-glucose + H2O (R02426, EC 4.2.1.45). Catalysed by CDP-glucose 4,6-dehydratase: rfbG (F0T03_21315).
Step 3: CDP-4-dehydro-6-deoxy-D-glucose => CDP-4-dehydro-3,6-dideoxy-D-glucose. Reaction R03391 or R03392.
Step 4: CDP-4-dehydro-3,6-dideoxy-D-glucose => CDP-abequose. Reaction R08711.

[Further reactions]
GDP-mannose => GDP-4-dehydro-6-deoxy-D-mannose. GDP-mannose <=> GDP-4-dehydro-6-deoxy-D-mannose + H2O (R00888, EC 4.2.1.47). Catalysed by GDPmannose 4,6-dehydratase: gmd (F0T03_14240).
UDP-N-acetyl-D-mannosamine => UDP-N-acetyl-D-mannosaminouronate. UDP-N-acetyl-D-mannosamine + 2 NAD+ + H2O <=> UDP-N-acetyl-D-mannosaminouronate + 2 NADH + 2 H+ (R03317, EC 1.1.1.336). Catalysed by UDP-N-acetyl-D-mannosaminuronic acid dehydrogenase: wecC (F0T03_00885).
N-Acetylneuraminate => N-Acetyl-D-mannosamine. N-Acetylneuraminate <=> N-Acetyl-D-mannosamine + Pyruvate (R01811, EC 4.1.3.3). Catalysed by N-acetylneuraminate lyase: F0T03_06350.
D-Glucose 1-phosphate <=> UDP-glucose. UTP + D-Glucose 1-phosphate <=> Diphosphate + UDP-glucose (R00289, EC 2.7.7.9). Catalysed by UTP--glucose-1-phosphate uridylyltransferase: galU (F0T03_14215), galU (F0T03_14220).
N-Acetyl-alpha-D-glucosamine 1-phosphate => UDP-N-acetyl-alpha-D-glucosamine. UTP + N-Acetyl-alpha-D-glucosamine 1-phosphate <=> Diphosphate + UDP-N-acetyl-alpha-D-glucosamine (R00416, EC 2.7.7.23). Catalysed by bifunctional UDP-N-acetylglucosamine pyrophosphorylase / glucosamine-1-phosphate N-acetyltransferase: glmU (F0T03_21795).

[Modules complete in this genome]
CMP-KDO biosynthesis, ribulose-5P => CMP-KDO (M00063)
ADP-LDmanHep biosynthesis, sedoheptulose-7P => ADP-LDmanHep (M00064)
Und-P-alpha-L-Ara4N biosynthesis, UDP-Glc => UDP-L-Ara4FN => Und-P-alpha-L-Ara4N (M00761)
UDP-ManNAcA biosynthesis, UDP-GlcNAc => UDP-ManNAcA (M01014)
dTDP-D-Fuc4NAc biosynthesis, Glc-1P => dTDP-D-Fuc4NAc (M01025)
GDP-6-deoxy-Tal biosynthesis, GDP-Man => GDP-6-deoxy-Tal (M01019)
